Pathway: Cysteine and methionine metabolism - Candidatus Borrelia undatumii AG58
KEGG pathway buw00270
Organism: Candidatus Borrelia undatumii AG58
Projected from a reference pathway through KEGG orthologs, so not all of it need apply to this organism.
Only part of this genome's gene assignments is listed here.
Class: Metabolism > Amino acid metabolism

Cysteine and methionine are sulfur-containing amino acids. Cysteine is synthesized from serine through different pathways in different organism groups. In bacteria and plants, cysteine is converted from serine (via acetylserine) by transfer of hydrogen sulfide. In animals, methionine-derived homocysteine is used as sulfur source and its condensation product with serine (cystathionine) is converted to cysteine. Cysteine is metabolized to pyruvate in multiple routes. Methionine is an essential amino acid, which animals cannot synthesize. In bacteria and plants, methionine is synthesized from aspartate. S-Adenosylmethionine (SAM), synthesized from methionine and ATP, is a methyl group donor in many important transfer reactions including DNA methylation for regulation of gene expression. SAM may also be used to regenerate methionine in the methionine salvage pathway.

Reactions:
L-Methionine => S-Adenosyl-L-methionine. Orthophosphate + Diphosphate + S-Adenosyl-L-methionine <=> ATP + L-Methionine + H2O (R00177, EC 2.5.1.6). Catalysed by S-adenosylmethionine synthetase: metK (LKV13_01875).
